Organism: Citrullus lanatus

Inferred computationally, by protein orthology, from the curated rice pathway; names of forms and residue numbers follow that pathway's proteins.

Steps:

Reaction 1: trans->(E)-beta-caryophyllene+diphosphate
Inputs: FAPP
Outputs: PPi + (E)-beta-caryophyllene
Takes place in: plastid stroma
Enzyme or catalyst: Cla005482, carbon-oxygen lyase activity, acting on phosphates (EC 4.2.3)
Where:
  FAPP = 2-trans,6-trans-farnesyl diphosphate(3-)
  (E)-beta-caryophyllene = (-)-beta-caryophyllene

Members (1): Cla005482

These steps make up the pathway: Oleoresin sesquiterpene volatiles biosynthesis
Plant Reactome R-CLA-1119328; GO: sesquiterpene biosynthetic process (GO:0051762)

Parent pathway: Secondary metabolism